Lipoate biosynthesis in Lautropia mirabilis NCTC12852

Genome GCF_900637555.1 (Betaproteobacteria); 3 of 3 orthologous groups present.

- LipA, Lipoate synthase (COG0320; EC 2.8.1.8): EL249_RS03170 (WP_005674383.1, 387 aa)
  [[Fe-S] cluster scaffold protein carrying a second [4Fe-4S](2+) cluster] + N(6)-octanoyl-L-lysyl-[protein] + 2 oxidized [2Fe-2S]-[ferredoxin] + 2 S-adenosyl-L-methionine + 4 H(+) = [[Fe-S] cluster scaffold protein] + N(6)-[(R)-dihydrolipoyl]-L-lysyl-[protein] + 4 Fe(3+) + 2 hydrogen sulfide + 2 5'-deoxyadenosine + 2 L-methionine + 2 reduced [2Fe-2S]-[ferredoxin]
- LipB, Lipoate-protein ligase B (COG0321; EC 2.3.1.181): EL249_RS03175 (WP_005674382.1, 293 aa)
  octanoyl-[ACP] + L-lysyl-[protein] = N(6)-octanoyl-L-lysyl-[protein] + holo-[ACP] + H(+)
- LplA, Lipoate-protein ligase A (COG0095; EC 6.3.1.20): EL249_RS07390 (WP_232002072.1, 243 aa)
  L-lysyl-[lipoyl-carrier protein] + (R)-lipoate + ATP = N(6)-[(R)-lipoyl]-L-lysyl-[lipoyl-carrier protein] + AMP + diphosphate + H(+)
